Nucleotide excision repair - Plectropomus leopardus (leopard coralgrouper)
KEGG pathway plep03420
Organism: Plectropomus leopardus (leopard coralgrouper) (Eukaryotes > Animals > Fishes > other Teleostei)
Projected from a reference pathway through KEGG orthologs, so not all of it need apply to this organism.
Class: Genetic Information Processing > Replication and repair

Genes
cdk7 (121944446): cyclin-dependent kinase 7 [K02202; EC 2.7.11.22, 2.7.11.23]
pole (121944985): DNA polymerase epsilon subunit 1 [K02324; EC 2.7.7.7]
pole2 (121953826): DNA polymerase epsilon subunit 2 [K02325; EC 2.7.7.7]
pole3 (121965939): DNA polymerase epsilon subunit 3 [K02326; EC 2.7.7.7]
pold1 (121956624): DNA polymerase delta subunit 1 [K02327; EC 2.7.7.7]
pold2 (121944167): DNA polymerase delta subunit 2 [K02328]
polr2a (121961831): DNA-directed RNA polymerase II subunit RPB1 [K03006; EC 2.7.7.6]
polr2j (121966341): DNA-directed RNA polymerase II subunit RPB11 [K03008]
polr2b (121948118): DNA-directed RNA polymerase II subunit RPB2 [K03010; EC 2.7.7.6]
polr2c (121950342): DNA-directed RNA polymerase II subunit RPB3 [K03011]
polr2d (121966061): DNA-directed RNA polymerase II subunit RPB4 [K03012]
polr2eb (121939373): DNA-directed RNA polymerases I, II, and III subunit RPABC1 [K03013]
polr2f (121956869): DNA-directed RNA polymerases I, II, and III subunit RPABC2 [K03014]
polr2g (121948169): DNA-directed RNA polymerase II subunit RPB7 [K03015]
polr2h (121941046): DNA-directed RNA polymerases I, II, and III subunit RPABC3 [K03016]
polr2i (121943394): DNA-directed RNA polymerase II subunit RPB9 [K03017]
gtf2h1 (121950708): transcription initiation factor TFIIH subunit 1 [K03141]
gtf2h2 (121944439): transcription initiation factor TFIIH subunit 2 [K03142]
gtf2h3 (121940876): transcription initiation factor TFIIH subunit 3 [K03143]
gtf2h4 (121957730): transcription initiation factor TFIIH subunit 4 [K03144]
pold3 (121951615): DNA polymerase delta subunit 3 [K03504]
pold4 (121941489): DNA polymerase delta subunit 4 [K03505]
pole4 (121941260): DNA polymerase epsilon subunit 4 [K03506; EC 2.7.7.7]
rbx1 (121956973): E3 ubiquitin-protein ligase RBX1 [K03868; EC 2.3.2.32]
121966503: RING-box protein 1-like [K03868; EC 2.3.2.32]
pcna (121944296): proliferating cell nuclear antigen [K04802]
ccnh (121943964): cyclin H [K06634]
rpa1 (121943178): LOW QUALITY PROTEIN: replication protein A 70 kDa DNA-binding subunit [K07466]
121952331: replication protein A 70 kDa DNA-binding subunit-like [K07466]
ddb2 (121950322): DNA damage-binding protein 2 isoform X1 [K10140]
ercc8 (121944366): DNA excision repair protein ERCC-8 [K10570]
cul4a (121947417): cullin-4A [K10609]
cul4b (121948046): cullin-4B [K10609]
ddb1 (121946085): LOW QUALITY PROTEIN: DNA damage-binding protein 1 [K10610]
rpa2 (121945743): replication factor A2 [K10739]
121957594: replication factor A2 [K10739]
rpa3 (121957900): replication factor A3 [K10740]
lig1 (121951705): DNA ligase 1 [K10747; EC 6.5.1.1, 6.5.1.6, 6.5.1.7]
rfc1 (121941926): replication factor C subunit 1 [K10754]
rfc2 (121937727): replication factor C subunit 2/4 [K10755]
rfc4 (121962683): replication factor C subunit 2/4 [K10755]
rfc5 (121944245): replication factor C subunit 3/5 [K10756]
rfc3 (121952506): replication factor C subunit 3/5 [K10756]
xpc (121947002): xeroderma pigmentosum group C-complementing protein [K10838]
rad23aa (121938935): UV excision repair protein RAD23 [K10839]
rad23b (121959671): UV excision repair protein RAD23 [K10839]
rad23ab (121962650): UV excision repair protein RAD23 [K10839]
cetn2 (121948092): centrin-2 [K10840]
ercc6 (121954605): DNA excision repair protein ERCC-6 [K10841]
mnat1 (121953963): CDK-activating kinase assembly factor MAT1 [K10842]
ercc3 (121947716): DNA excision repair protein ERCC-3 [K10843; EC 5.6.2.4]
ercc2 (121943692): DNA excision repair protein ERCC-2 [K10844; EC 5.6.2.3]
ercc5 (121947554): DNA excision repair protein ERCC-5 [K10846]
xpa (121942343): DNA-repair protein complementing XP-A cells [K10847]
ercc4 (121958890): DNA excision repair protein ERCC-4 [K10848; EC 3.1.-.-]
ercc1 (121949238): DNA excision repair protein ERCC-1 [K10849]
polr2m (121948112): DNA-directed RNA polymerase II subunit GRINL1A [K21987]
uvssa (121948019): UV-stimulated scaffold protein A [K23720]
